A KEGG organism pathway
Organism: Clostridium beijerinckii NCIMB 8052 (Prokaryotes > Bacteria > Clostridia > Clostridium)
Projected from a reference pathway through KEGG orthologs, so not all of it need apply to this organism.

Reaction sequence 1
1) D-Fructose 6-phosphate + D-Glyceraldehyde 3-phosphate <=> D-Erythrose 4-phosphate + D-Xylulose 5-phosphate (R01067, EC 2.2.1.1). Catalysed by transketolase: Cbei_0545, Cbei_0225, Cbei_4644, Cbei_4453, Cbei_4870, Cbei_4871, Cbei_0546, Cbei_2387, Cbei_0224, Cbei_0532.
2) D-Erythrose 4-phosphate + D-Fructose 6-phosphate <=> Sedoheptulose 7-phosphate + D-Glyceraldehyde 3-phosphate. Sedoheptulose 7-phosphate + D-Glyceraldehyde 3-phosphate <=> D-Erythrose 4-phosphate + D-Fructose 6-phosphate (R08575, EC 2.2.1.2). Catalysed by transaldolase: Cbei_2386, Cbei_2742, Cbei_4454, Cbei_4645.
3) Sedoheptulose 7-phosphate + D-Glyceraldehyde 3-phosphate <=> D-Ribose 5-phosphate + D-Xylulose 5-phosphate (R01641, EC 2.2.1.1). Catalysed by transketolase: Cbei_0545, Cbei_0225, Cbei_4644, Cbei_4453, Cbei_4870, Cbei_4871, Cbei_0546, Cbei_2387, Cbei_0224, Cbei_0532.
4) D-Xylulose 5-phosphate <=> D-Ribulose 5-phosphate. D-Ribulose 5-phosphate <=> D-Xylulose 5-phosphate (R01529, EC 5.1.3.1). Catalysed by ribulose-phosphate 3-epimerase: Cbei_0529, Cbei_1153, Cbei_0226, Cbei_0547.
5) D-Ribulose 5-phosphate <=> D-Ribose 5-phosphate. D-Ribose 5-phosphate <=> D-Ribulose 5-phosphate (R01056, EC 5.3.1.6). Catalysed by ribose 5-phosphate isomerase A: Cbei_0761, Cbei_2367; ribose 5-phosphate isomerase B: Cbei_0548, Cbei_0227, Cbei_0407.

Reaction sequence 2
1) D-Ribulose 5-phosphate + Formaldehyde <=> D-arabino-Hex-3-ulose 6-phosphate (R05338, EC 4.1.2.43). Catalysed by 3-hexulose-6-phosphate synthase: Cbei_4647.
2) D-arabino-Hex-3-ulose 6-phosphate <=> D-Fructose 6-phosphate (R05339, EC 5.3.1.27). Catalysed by 6-phospho-3-hexuloisomerase: Cbei_4646, Cbei_0530.
3) D-Fructose 6-phosphate => D-Fructose 1,6-bisphosphate. ATP + D-Fructose 6-phosphate <=> ADP + D-Fructose 1,6-bisphosphate (R00756, EC 2.7.1.11). Catalysed by 6-phosphofructokinase 1: Cbei_4852; ATP-dependent phosphofructokinase / diphosphate-dependent phosphofructokinase: Cbei_0584, Cbei_0998.
4) D-Fructose 1,6-bisphosphate <=> D-Glyceraldehyde 3-phosphate. D-Fructose 1,6-bisphosphate <=> Glycerone phosphate + D-Glyceraldehyde 3-phosphate (R01068, EC 4.1.2.13). Catalysed by fructose-bisphosphate aldolase, class I: Cbei_3039; fructose-bisphosphate aldolase, class II: Cbei_1903, Cbei_4551.

Reaction sequence 3 (genes listed for only part of it)
1) beta-D-Glucose 6-phosphate => D-Glucono-1,5-lactone 6-phosphate. Reaction R02736 or R10907. No gene is listed for this step.
2) D-Glucono-1,5-lactone 6-phosphate => 6-Phospho-D-gluconate. D-Glucono-1,5-lactone 6-phosphate + H2O <=> 6-Phospho-D-gluconate (R02035, EC 3.1.1.31). Catalysed by 6-phosphogluconolactonase: Cbei_1278.
3) 6-Phospho-D-gluconate => D-Ribulose 5-phosphate. 6-Phospho-D-gluconate + NADP+ <=> D-Ribulose 5-phosphate + CO2 + NADPH + H+ (R01528, EC 1.1.1.44). Catalysed by 6-phosphogluconate dehydrogenase: Cbei_2192. Alternatively: 6-Phospho-D-gluconate + NAD+ <=> D-Ribulose 5-phosphate + CO2 + NADH + H+ (R10221, EC 1.1.1.343). Catalysed by 6-phosphogluconate dehydrogenase: Cbei_2192.
4) D-Ribulose 5-phosphate <=> D-Xylulose 5-phosphate. Reaction R01529 (Cbei_0529, Cbei_1153, Cbei_0226, Cbei_0547), as in step 4 of reaction sequence 1.
5) From the product of step 3: D-Ribulose 5-phosphate <=> D-Ribose 5-phosphate. Reaction R01056 (Cbei_0761, Cbei_2367, Cbei_0548, Cbei_0227, Cbei_0407), as in step 5 of reaction sequence 1.
6) D-Ribose 5-phosphate + D-Xylulose 5-phosphate <=> Sedoheptulose 7-phosphate + D-Glyceraldehyde 3-phosphate. Reaction R01641 (Cbei_0545, Cbei_0225, Cbei_4644, Cbei_4453, Cbei_4870, Cbei_4871, Cbei_0546, Cbei_2387, Cbei_0224, Cbei_0532), as in step 3 of reaction sequence 1.
7) Sedoheptulose 7-phosphate + D-Glyceraldehyde 3-phosphate <=> D-Erythrose 4-phosphate + D-Fructose 6-phosphate. Reaction R08575 (Cbei_2386, Cbei_2742, Cbei_4454, Cbei_4645), as in step 2 of reaction sequence 1.
8) D-Erythrose 4-phosphate + D-Xylulose 5-phosphate <=> D-Fructose 6-phosphate + D-Glyceraldehyde 3-phosphate. Reaction R01067 (Cbei_0545, Cbei_0225, Cbei_4644, Cbei_4453, Cbei_4870, Cbei_4871, Cbei_0546, Cbei_2387, Cbei_0224, Cbei_0532), as in step 1 of reaction sequence 1.
9) D-Fructose 6-phosphate <=> alpha-D-Glucose 6-phosphate. alpha-D-Glucose 6-phosphate <=> D-Fructose 6-phosphate (R13199, EC 5.3.1.9). Catalysed by glucose-6-phosphate isomerase: Cbei_0341.
10) alpha-D-Glucose 6-phosphate <=> beta-D-Glucose 6-phosphate (R02739, EC 5.3.1.9). Catalysed by glucose-6-phosphate isomerase: Cbei_0341.

Further reactions
* 2-Dehydro-3-deoxy-6-phospho-D-gluconate <=> D-Glyceraldehyde 3-phosphate + Pyruvate (R05605, EC 4.1.2.14). Catalysed by 2-dehydro-3-deoxyphosphogluconate aldolase / (4S)-4-hydroxy-2-oxoglutarate aldolase: Cbei_0462, Cbei_2201, Cbei_1836.
* D-Ribose 5-phosphate <=> 5-Phospho-alpha-D-ribose 1-diphosphate. ATP + D-Ribose 5-phosphate <=> AMP + 5-Phospho-alpha-D-ribose 1-diphosphate (R01049, EC 2.7.6.1). Catalysed by ribose-phosphate pyrophosphokinase: Cbei_2076, Cbei_0082, Cbei_2432.
* 2-Dehydro-3-deoxy-D-gluconate => 2-Dehydro-3-deoxy-6-phospho-D-gluconate. ATP + 2-Dehydro-3-deoxy-D-gluconate <=> ADP + 2-Dehydro-3-deoxy-6-phospho-D-gluconate (R01541, EC 2.7.1.45). Catalysed by 2-dehydro-3-deoxygluconokinase: Cbei_0461, Cbei_1837, Cbei_4648.
* D-Glyceraldehyde 3-phosphate => 3-Phospho-D-glycerate. D-Glyceraldehyde 3-phosphate + NADP+ + H2O <=> 3-Phospho-D-glycerate + NADPH + H+ (R01058, EC 1.2.1.9). Catalysed by glyceraldehyde-3-phosphate dehydrogenase (NADP+): Cbei_2572, Cbei_2282.
* D-Fructose 6-phosphate <=> D-Fructose 1,6-bisphosphate. Diphosphate + D-Fructose 6-phosphate <=> Orthophosphate + D-Fructose 1,6-bisphosphate (R00764, EC 2.7.1.90). Catalysed by ATP-dependent phosphofructokinase / diphosphate-dependent phosphofructokinase: Cbei_0584, Cbei_0998.
* D-Fructose 1,6-bisphosphate => D-Fructose 6-phosphate. D-Fructose 1,6-bisphosphate + H2O <=> D-Fructose 6-phosphate + Orthophosphate (R00762, EC 3.1.3.11). Catalysed by fructose-1,6-bisphosphatase III: Cbei_4541, Cbei_2467.
* alpha-D-Glucose 6-phosphate <=> beta-D-Fructose 6-phosphate (R02740, EC 5.3.1.9). Catalysed by glucose-6-phosphate isomerase: Cbei_0341.
* D-Ribose <=> D-Ribose 5-phosphate. ATP + D-Ribose <=> ADP + D-Ribose 5-phosphate (R01051, EC 2.7.1.15). Catalysed by ribokinase: Cbei_4076.
* alpha-D-Ribose 1-phosphate <=> D-Ribose 5-phosphate (R01057, EC 5.4.2.2, 5.4.2.7). Catalysed by phosphoglucomutase: Cbei_0983; phosphopentomutase: Cbei_3127.
* 2-Deoxy-D-ribose 1-phosphate <=> 2-Deoxy-D-ribose 5-phosphate (R02749, EC 5.4.2.7). Catalysed by phosphopentomutase: Cbei_3127.
* 2-Deoxy-D-ribose 5-phosphate <=> D-Glyceraldehyde 3-phosphate. 2-Deoxy-D-ribose 5-phosphate <=> D-Glyceraldehyde 3-phosphate + Acetaldehyde (R01066, EC 4.1.2.4). Catalysed by deoxyribose-phosphate aldolase: Cbei_4143, Cbei_3120, Cbei_0748.
* Deoxyribose <=> 2-Deoxy-D-ribose 5-phosphate. 2-Deoxy-D-ribose 5-phosphate + ADP <=> Deoxyribose + ATP (R02750, EC 2.7.1.15). Catalysed by ribokinase: Cbei_4076.
* 2-Amino-2-deoxy-D-gluconate => D-Glucosaminate-6-phosphate. 2-Amino-2-deoxy-D-gluconate + Protein N(pi)-phospho-L-histidine <=> D-Glucosaminate-6-phosphate + Protein histidine (R10407, EC 2.7.1.203). Catalysed by D-glucosaminate PTS system EIIC component: Cbei_2195; D-glucosaminate PTS system EIID component: Cbei_2196.

Name of this pathway: Pentose phosphate pathway - Clostridium beijerinckii NCIMB 8052
KEGG pathway cbe00030
Class: Metabolism > Carbohydrate metabolism

The pentose phosphate pathway is a process of glucose turnover that produces NADPH as reducing equivalents and pentoses as essential parts of nucleotides. There are two different phases in the pathway. One is irreversible oxidative phase in which glucose-6P is converted to ribulose-5P by oxidative decarboxylation, and NADPH is generated. The other is reversible non-oxidative phase in which phosphorylated sugars are interconverted to generate xylulose-5P, ribulose-5P, and ribose-5P. Phosphoribosyl pyrophosphate (PRPP) formed from ribose-5P is an activated compound used in the biosynthesis of histidine and purine/pyrimidine nucleotides. This pathway map also shows the Entner-Doudoroff pathway where 6-P-gluconate is dehydrated and then cleaved into pyruvate and glyceraldehyde-3P.

Modules complete in this genome
* Glucuronate degradation, glucuronate => pyruvate + glyceraldehyde-3P (M00061)
* Formaldehyde assimilation, ribulose monophosphate pathway (M00345)
* PRPP biosynthesis, ribose-5P => PRPP (M00005)
* Pentose phosphate pathway, non-oxidative phase, fructose-6P => ribose-5P (M00007)
* Galacturonate degradation, bacteria, galacturonate => pyruvate + glyceraldehyde-3P (M00631)
* Pentose phosphate pathway, archaea, fructose-6P => ribose-5P (M00580)
